Pyridoxal phosphate biosynthesis in Candidatus Tokpelaia hoelldoblerii

Genome GCA_002005325.1 (Alphaproteobacteria); 4 of 8 orthologous groups present.

- PdxB, 4-phosphoerythronate dehydrogenase (COG1052; EC 1.1.1.290): BHV28_14180 (AQS42101.1, 310 aa), BHV28_14790 (AQS42161.1, 331 aa)
- dxs, Deoxyxylulose-5-phosphate synthase (COG1154; EC 2.2.1.7): BHV28_03760 (AQS41091.1, 640 aa)
- pdxK, Pyridoxal/pyridoxine/pyridoxamine kinase (COG2240; EC 2.7.1.35): BHV28_00970 (AQS40823.1, 284 aa)
- pdxH, Pyridoxine/pyridoxamine 5'-phosphate oxidase (COG0259; EC 1.4.3.5): BHV28_16130 (AQS42291.1, 207 aa)
Not found in this genome: pdxA (COG1995), pdxJ (COG0854), SNZ1 (COG0214), SNZ2 (COG0311)
